A KEGG organism pathway
Organism: Crateriforma spongiae (Prokaryotes > Bacteria > Planctomycetota > Crateriforma)
Genes are placed on KEGG's reference pathway by orthology. The organism may not use every step.
Only part of this genome's gene assignments is listed here.

## Reaction sequence 1 (genes listed for only part of it)
Step 1: Phosphoenolpyruvate + D-Erythrose 4-phosphate => 2-Dehydro-3-deoxy-D-arabino-heptonate 7-phosphate. Phosphoenolpyruvate + D-Erythrose 4-phosphate + H2O <=> 2-Dehydro-3-deoxy-D-arabino-heptonate 7-phosphate + Orthophosphate (R01826, EC 2.5.1.54). Catalysed by 3-deoxy-7-phosphoheptulonate synthase: aroF (ACLV6H_11065), aroF (ACLV6H_13540).
Step 2: 2-Dehydro-3-deoxy-D-arabino-heptonate 7-phosphate => 3-Dehydroquinate. 2-Dehydro-3-deoxy-D-arabino-heptonate 7-phosphate <=> 3-Dehydroquinate + Orthophosphate (R03083, EC 4.2.3.4). Catalysed by 3-dehydroquinate synthase: aroB (ACLV6H_20375).
Step 3: 3-Dehydroquinate <=> 3-Dehydroshikimate. 3-Dehydroquinate <=> 3-Dehydroshikimate + H2O (R03084, EC 4.2.1.10). Catalysed by 3-dehydroquinate dehydratase / shikimate dehydrogenase: aroD (ACLV6H_21220).
Step 4: 3-Dehydroshikimate <=> Shikimate. Shikimate + NADP+ <=> 3-Dehydroshikimate + NADPH + H+ (R02413, EC 1.1.1.25). Catalysed by 3-dehydroquinate dehydratase / shikimate dehydrogenase: aroD.
Step 5: Shikimate => Shikimate 3-phosphate. Reaction R02412.
Step 6: Shikimate 3-phosphate <=> 5-O-(1-Carboxyvinyl)-3-phosphoshikimate. Phosphoenolpyruvate + Shikimate 3-phosphate <=> Orthophosphate + 5-O-(1-Carboxyvinyl)-3-phosphoshikimate (R03460, EC 2.5.1.19). Catalysed by 3-phosphoshikimate 1-carboxyvinyltransferase: aroA (ACLV6H_18025).
Step 7: 5-O-(1-Carboxyvinyl)-3-phosphoshikimate => Chorismate. Reaction R01714.

## Reaction sequence 2 (genes listed for only part of it)
Step 1: Chorismate => Anthranilate. Chorismate + Ammonia <=> Anthranilate + Pyruvate + H2O (R00985, EC 4.1.3.27). Catalysed by anthranilate synthase component I: trpE (ACLV6H_13355). Alternatively: Chorismate + L-Glutamine <=> Anthranilate + Pyruvate + L-Glutamate (R00986, EC 4.1.3.27). Catalysed by anthranilate synthase component I: trpE.
Step 2: Anthranilate <=> N-(5-Phospho-D-ribosyl)anthranilate. Reaction R01073.
Step 3: N-(5-Phospho-D-ribosyl)anthranilate <=> 1-(2-Carboxyphenylamino)-1-deoxy-D-ribulose 5-phosphate. Reaction R03509.
Step 4: 1-(2-Carboxyphenylamino)-1-deoxy-D-ribulose 5-phosphate <=> Indoleglycerol phosphate. Reaction R03508.
Step 5: Indoleglycerol phosphate <=> L-Tryptophan. L-Serine + Indoleglycerol phosphate <=> L-Tryptophan + D-Glyceraldehyde 3-phosphate + H2O (R02722, EC 4.2.1.20). Catalysed by tryptophan synthase alpha chain: trpA (ACLV6H_14475).

## Reaction sequence 3
Step 1: Chorismate <=> Prephenate (R01715, EC 5.4.99.5). Catalysed by chorismate mutase: aroH (ACLV6H_05220); chorismate mutase / prephenate dehydratase: pheA (ACLV6H_24685).
Step 2: Prephenate => Phenylpyruvate. Prephenate <=> Phenylpyruvate + H2O + CO2 (R01373, EC 4.2.1.51). Catalysed by chorismate mutase / prephenate dehydratase: pheA.
Step 3: Phenylpyruvate <=> L-Phenylalanine. L-Phenylalanine + 2-Oxoglutarate <=> Phenylpyruvate + L-Glutamate (R00694, EC 2.6.1.9). Catalysed by histidinol-phosphate aminotransferase: hisC (ACLV6H_12375).

## Further reactions
  3-(4-Hydroxyphenyl)pyruvate <=> L-Tyrosine. L-Tyrosine + 2-Oxoglutarate <=> 3-(4-Hydroxyphenyl)pyruvate + L-Glutamate (R00734, EC 2.6.1.9). Catalysed by histidinol-phosphate aminotransferase: hisC.
  L-Arogenate => L-Phenylalanine. L-Arogenate <=> L-Phenylalanine + H2O + CO2 (R00691, EC 4.2.1.51). Catalysed by chorismate mutase / prephenate dehydratase: pheA.
  Indoleglycerol phosphate <=> Indole. Indoleglycerol phosphate <=> Indole + D-Glyceraldehyde 3-phosphate (R02340, EC 4.2.1.20). Catalysed by tryptophan synthase alpha chain: trpA.
  Indole => L-Tryptophan. L-Serine + Indole <=> L-Tryptophan + H2O (R00674, EC 4.2.1.20). Catalysed by tryptophan synthase alpha chain: trpA.

Name of this pathway: Phenylalanine, tyrosine and tryptophan biosynthesis - Crateriforma spongiae
KEGG pathway cspn00400
Class: Metabolism > Amino acid metabolism

## Modules complete in this genome
  Shikimate pathway, phosphoenolpyruvate + erythrose-4P => chorismate (M00022)
  Tryptophan biosynthesis, chorismate => tryptophan (M00023)
  Phenylalanine biosynthesis, chorismate => phenylpyruvate => phenylalanine (M00024)
